Organism: Arabidopsis thaliana
Source: MapMan bin assignment (Mercator4 X4, Ensembl Plants 39)

Genes assigned to this bin (1):
- AT3G05510 (Phospholipid/glycerol acyltransferase family protein)

MapMan bin: Lipid metabolism > glycerolipid synthesis > cardiolipin > cardiolipin transacylase
Identifier: 5.2.7.3
Parent bin: Lipid metabolism > glycerolipid synthesis > cardiolipin
